A KEGG organism pathway
Organism: Pseudomonas antarctica (Prokaryotes > Bacteria > other Gammaproteobacteria > Pseudomonas)
Derived from the reference map by orthology, which does not show that the pathway is active here.

Reactions
* L-4-Hydroxyphenylglycine + L-Arginine + L-Serine => Nocardicin G. 5 ATP + 3 L-4-Hydroxyphenylglycine + L-Arginine + L-Serine + H2O <=> 5 AMP + 5 Diphosphate + Nocardicin G + L-4-Hydroxyphenylglycyl-L-arginine (R10880). Catalysed by MbtH protein: A7J50_4055.
* L-Aspartate => 4-Phospho-L-aspartate. ATP + L-Aspartate <=> ADP + 4-Phospho-L-aspartate (R00480, EC 2.7.2.4). Catalysed by aspartate kinase: A7J50_4510.
* Sulfate => Adenylyl sulfate. ATP + Sulfate <=> Diphosphate + Adenylyl sulfate (R00529, EC 2.7.7.4). Catalysed by bifunctional enzyme CysN/CysC: A7J50_0766, A7J50_4230; sulfate adenylyltransferase subunit 2: A7J50_0765, A7J50_4229.
* Pyruvate + L-Aspartate 4-semialdehyde => (2S,4S)-4-Hydroxy-2,3,4,5-tetrahydrodipicolinate. L-Aspartate 4-semialdehyde + Pyruvate <=> (2S,4S)-4-Hydroxy-2,3,4,5-tetrahydrodipicolinate + H2O (R10147, EC 4.3.3.7). Catalysed by 4-hydroxy-tetrahydrodipicolinate synthase: A7J50_1538, A7J50_1601, A7J50_3128.
* (2S,4S)-4-Hydroxy-2,3,4,5-tetrahydrodipicolinate => 2,3,4,5-Tetrahydrodipicolinate. 2,3,4,5-Tetrahydrodipicolinate + NAD+ + H2O <=> (2S,4S)-4-Hydroxy-2,3,4,5-tetrahydrodipicolinate + NADH + H+ (R04198, EC 1.17.1.8). Catalysed by 4-hydroxy-tetrahydrodipicolinate reductase: A7J50_5013.
* (2S,4S)-4-Hydroxy-2,3,4,5-tetrahydrodipicolinate => 2,3,4,5-Tetrahydrodipicolinate. 2,3,4,5-Tetrahydrodipicolinate + NADP+ + H2O <=> (2S,4S)-4-Hydroxy-2,3,4,5-tetrahydrodipicolinate + NADPH + H+ (R04199, EC 1.17.1.8). Catalysed by 4-hydroxy-tetrahydrodipicolinate reductase: A7J50_5013.
* Tabtoxinine-beta-lactam => N1-Acetyl-tabtoxinine-beta-lactam. Acetyl-CoA + Tabtoxinine-beta-lactam <=> CoA + N1-Acetyl-tabtoxinine-beta-lactam (R10893, EC 2.3.1.-). Catalysed by acetyltransferase: A7J50_0565.

Other genes on the map
* A7J50_3873: aspartate-semialdehyde dehydrogenase [K00133; EC 1.2.1.11]

Name of this pathway: Monobactam biosynthesis - Pseudomonas antarctica
KEGG pathway panr00261
Class: Metabolism > Biosynthesis of other secondary metabolites

Monobactams are beta-lactam antibiotics containing a monocyclic beta-lactam nucleus, which is structurally different from penicillin and cephalosporin core structures with another fused ring. This diagram shows biosynthesis of nocardicin A, a naturally occurring monobactam, via the pentapeptide formed by condensation of L-4-hydroxyphenylglycine (L-pHPG), L-arginine and L-serine. Other naturally occurring monobactams are also shown but the biosynthetic pathway is not yet fully characterized. Sulfazecin and other 3-aminomonobactamic acid derivatives are derived from serine or threonine, and tabtoxinine-beta-lactam is a phytotoxin. Aztreonam, a synthetic monobactam originally isolated as SQ 26,180 from Chromobacterium violaceum, is the first clinically used monobactam.
